Fructose and mannose metabolism - Jatrophihabitans cynanchi
KEGG pathway jcy00051
Organism: Jatrophihabitans cynanchi (Prokaryotes > Bacteria > Actinomycetota > Jatrophihabitans)
The steps and any description are KEGG's general ones. This genome's genes are matched to them by orthology.
Only part of this genome's gene assignments is listed here.
Class: Metabolism > Carbohydrate metabolism

[GDP-Man biosynthesis, Fru-6P => GDP-Man (module M01000, complete in this genome)]
1. D-Fructose 6-phosphate <=> D-Mannose 6-phosphate. D-Mannose 6-phosphate <=> D-Fructose 6-phosphate (R00772, EC 5.3.1.8). Catalysed by mannose-6-phosphate isomerase: M6B22_07320, manA (M6B22_16410).
2. D-Mannose 6-phosphate <=> D-Mannose 1-phosphate (R01818, EC 5.4.2.8). Catalysed by phosphomannomutase: M6B22_08095, M6B22_16385.
3. D-Mannose 1-phosphate => GDP-mannose. GTP + D-Mannose 1-phosphate <=> Diphosphate + GDP-mannose (R00885, EC 2.7.7.13). Catalysed by mannose-1-phosphate guanylyltransferase: M6B22_07555.

[Further reactions]
* GDP-4-dehydro-6-deoxy-D-mannose => GDP-L-fucose. GDP-L-fucose + NADP+ <=> GDP-4-dehydro-6-deoxy-D-mannose + NADPH + H+ (R05692, EC 1.1.1.271). Catalysed by GDP-L-fucose synthase: M6B22_10770.
* D-Fructose => D-Fructose 6-phosphate. ATP + D-Fructose <=> ADP + D-Fructose 6-phosphate (R00760, EC 2.7.1.4). Catalysed by fructokinase: M6B22_18500.
* D-Fructose 6-phosphate => D-Fructose 1,6-bisphosphate. ATP + D-Fructose 6-phosphate <=> ADP + D-Fructose 1,6-bisphosphate (R00756, EC 2.7.1.11). Catalysed by ATP-dependent phosphofructokinase / diphosphate-dependent phosphofructokinase: M6B22_04110.
* D-Fructose 1,6-bisphosphate => D-Fructose 6-phosphate. D-Fructose 1,6-bisphosphate + H2O <=> D-Fructose 6-phosphate + Orthophosphate (R00762, EC 3.1.3.11). Catalysed by fructose-1,6-bisphosphatase II: glpX (M6B22_16095).
* D-Fructose 6-phosphate <=> D-Fructose 1,6-bisphosphate. Diphosphate + D-Fructose 6-phosphate <=> Orthophosphate + D-Fructose 1,6-bisphosphate (R00764, EC 2.7.1.90). Catalysed by ATP-dependent phosphofructokinase / diphosphate-dependent phosphofructokinase: M6B22_04110.
* D-Fructose 1,6-bisphosphate <=> D-Glyceraldehyde 3-phosphate. D-Fructose 1,6-bisphosphate <=> Glycerone phosphate + D-Glyceraldehyde 3-phosphate (R01068, EC 4.1.2.13). Catalysed by fructose-bisphosphate aldolase, class II: M6B22_05465, fbaA (M6B22_12995); fructose-bisphosphate aldolase, class I: M6B22_15795.
* D-Glyceraldehyde 3-phosphate <=> Glycerone phosphate (R01015, EC 5.3.1.1). Catalysed by triosephosphate isomerase (TIM): tpiA (M6B22_00325).
* D-Fructose 1-phosphate <=> Glycerone phosphate + D-Glyceraldehyde (R02568, EC 4.1.2.13). Catalysed by fructose-bisphosphate aldolase, class II: M6B22_05465, fbaA; fructose-bisphosphate aldolase, class I: M6B22_15795.
* alpha-D-Glucose <=> D-Fructose (R00878, EC 5.3.1.5). Catalysed by xylose isomerase: xylA (M6B22_00130).
* D-Sorbitol => alpha-D-Glucose. D-Sorbitol + Oxygen <=> alpha-D-Glucose + Hydrogen peroxide (R11620, EC 1.1.3.41). Catalysed by alditol oxidase: M6B22_00800.
* D-Allose 6-phosphate <=> D-Allulose 6-phosphate (R09030, EC 5.3.1.6). Catalysed by ribose 5-phosphate isomerase B: M6B22_05000.

[Modules complete in this genome]
* GDP-Man biosynthesis, Fru-6P => GDP-Man (M01000)
